L-phenylalanine degradation in Lupinus angustifolius

Class: Amino-acid degradation. Proteins placed by automatic annotation (unreviewed entries).

Sub-pathway: acetoacetate and fumarate from L-phenylalanine
Step 4 of 6: homogentisate 1,2-dioxygenase (EC 1.13.11.5). Genes: TanjilG_15194 (A0A1J7I0F7)
  homogentisate + O2 = 4-maleylacetoacetate + H(+) [RHEA:15449]
Step 6 of 6: fumarylacetoacetase (EC 3.7.1.2). Genes: TanjilG_31732 (A0A4P1RMJ6)
  4-fumarylacetoacetate + H2O = acetoacetate + fumarate + H(+) [RHEA:10244]
